One subsystem of EMBL GEMs Methylocaldum szegediense O 12, a genome-scale metabolic model of Methylocaldum szegediense O 12: 5 reactions and 5 genes.
The model file names no subsystems; reactions are grouped by the subsystem or pathway that their identifiers have in BiGG, VMH, KEGG or MetaCyc, so a group may be only a fragment of its pathway.

1. Methylglyoxal synthase, EC 4.2.3.3
   Dihydroxyacetone phosphate -> Methylglyoxal + Phosphate  (cytosol)
   Genes: WP_036269324.1 (can also be spontaneous)

2. Aldose reductase (methylglyoxal), EC 1.1.1.-
   H+ + Methylglyoxal + NADPH -> Acetol + NADP+  (cytosol)
   Genes: WP_026610032.1

3. D-Lactaldehyde:NAD+ 1-oxidoreductase, EC 1.1.1.79
   H+ + Methylglyoxal + NADH -> D-Lactaldehyde + NAD+  (cytosol)

4. Lactoylglutathione lyase, EC 4.4.1.5
   Reduced glutathione + Methylglyoxal -> (R)-S-Lactoylglutathione  (cytosol)
   Genes: WP_026608696.1 or WP_026610435.1

5. Hydroxyacylglutathione hydrolase, EC 3.1.2.6
   H2O + (R)-S-Lactoylglutathione -> Reduced glutathione + H+ + D-Lactate  (cytosol)
   Genes: WP_026609125.1

Subsystem: Methylglyoxal Metabolism